A KEGG organism pathway
Organism: Streptomyces changanensis (Prokaryotes > Bacteria > Actinomycetota > Streptomyces)
Derived from the reference map by orthology, which does not show that the pathway is active here.

Reactions
Homogentisate => 4-Maleylacetoacetate. Homogentisate + Oxygen <=> 4-Maleylacetoacetate (R02519, EC 1.13.11.5). Catalysed by homogentisate 1,2-dioxygenase: hmgA (NRO40_05370).
4-Fumarylacetoacetate => Fumarate + Acetoacetate. Acetoacetate + Fumarate <=> 4-Fumarylacetoacetate + H2O (R01364, EC 3.7.1.2). Catalysed by fumarylacetoacetase: fahA (NRO40_17625).
Acrylamide => Acrylic acid. Acrylic acid + Ammonia <=> Acrylamide + H2O (R05551, EC 3.5.1.4). Catalysed by amidase: NRO40_24640.
2-Phenylacetamide => Phenylacetic acid. 2-Phenylacetamide + H2O <=> Phenylacetic acid + Ammonia (R02540, EC 3.5.1.4). Catalysed by amidase: NRO40_24640.

Name of this pathway: Styrene degradation - Streptomyces changanensis
KEGG pathway schg00643
Class: Metabolism > Xenobiotics biodegradation and metabolism
